S-adenosyl-L-methionine biosynthesis in Polaribacter reichenbachii

Class: Amino-acid biosynthesis. Proteins placed by automatic annotation (unreviewed entries).

Sub-pathway: S-adenosyl-L-methionine from L-methionine
Step 1 of 1: methionine adenosyltransferase (EC 2.5.1.6). Genes: metK (LPB301_00770, A0A1B8U7Q9)
  L-methionine + ATP + H2O = S-adenosyl-L-methionine + phosphate + diphosphate [RHEA:21080]
